Pathway: Oxidative phosphorylation - Allobrachymonas wangyanguii
KEGG pathway bwn00190
Organism: Allobrachymonas wangyanguii (Prokaryotes > Bacteria > Betaproteobacteria > Allobrachymonas)
Genes are placed on KEGG's reference pathway by orthology. The organism may not use every step.
Only part of this genome's gene assignments is listed here.
Class: Metabolism > Energy metabolism

Reactions
- Succinate + Quinone => Fumarate + Hydroquinone. Quinone + Succinate <=> Hydroquinone + Fumarate (R02164, EC 1.3.5.1). Catalysed by succinate dehydrogenase flavoprotein subunit: sdhA (ACI3EV_09390); succinate dehydrogenase membrane anchor subunit: sdhD (ACI3EV_09385).
- Ubiquinone + NADH + H+ => Ubiquinol + NAD+. Ubiquinone + NADH + H+ + 4 H+ <=> Ubiquinol + NAD+ + 4 H+ (R11945, EC 7.1.1.2). Catalysed by NADH-quinone oxidoreductase subunit E: ACI3EV_09015; NADH-quinone oxidoreductase subunit F: nuoF (ACI3EV_09010); NADH-quinone oxidoreductase subunit G: nuoG (ACI3EV_09005); NADH-quinone oxidoreductase subunit H: nuoH (ACI3EV_09000); NADH-quinone oxidoreductase subunit I: nuoI (ACI3EV_08995); NADH-quinone oxidoreductase subunit K: nuoK (ACI3EV_08985); NADH-quinone oxidoreductase subunit L: nuoL (ACI3EV_08980); NADH-quinone oxidoreductase subunit N: nuoN (ACI3EV_08970).

Other genes on the map
- ccoN (ACI3EV_03995): cytochrome c oxidase cbb3-type subunit I [K00404; EC 7.1.1.9]
- ccoP (ACI3EV_04015): cytochrome c oxidase cbb3-type subunit III [K00406]
- petA (ACI3EV_07735): ubiquinol-cytochrome c reductase iron-sulfur subunit [K00411; EC 7.1.1.8]
- cydX (ACI3EV_09905): cytochrome bd-I ubiquinol oxidase subunit X [K00424; EC 7.1.1.7]
- cydB (ACI3EV_09910): cytochrome bd ubiquinol oxidase subunit II [K00426; EC 7.1.1.7]
- ppa (ACI3EV_06285): inorganic pyrophosphatase [K01507; EC 3.6.1.1]
- atpB (ACI3EV_00720): F-type H+-transporting ATPase subunit a [K02108]
- atpE (ACI3EV_00725): F-type H+-transporting ATPase subunit c [K02110]
- atpA (ACI3EV_00740): F-type H+/Na+-transporting ATPase subunit alpha [K02111; EC 7.1.2.2, 7.2.2.1]
- atpD (ACI3EV_00750): F-type H+/Na+-transporting ATPase subunit beta [K02112; EC 7.1.2.2, 7.2.2.1]
- atpC (ACI3EV_07110): ATP synthase F1 subunit epsilon [K02114]
- atpG (ACI3EV_00745): F-type H+-transporting ATPase subunit gamma [K02115]
- atpG (ACI3EV_07115): F-type H+-transporting ATPase subunit gamma [K02115]
- ppk2 (ACI3EV_07105): polyphosphate kinase [K22468; EC 2.7.4.34]
- ppk2 (ACI3EV_08400): polyphosphate kinase [K22468; EC 2.7.4.34]

Modules complete in this genome
- NADH:quinone oxidoreductase, prokaryotes (M00144)
- Succinate dehydrogenase, prokaryotes (M00149)
- Cytochrome bc1 complex respiratory unit (M00151)
- F-type ATPase, prokaryotes and chloroplasts (M00157)
